Protoporphyrin-IX biosynthesis in Neisseria weixii

Class: Porphyrin-containing compound metabolism. Proteins placed by automatic annotation (unreviewed entries).

Sub-pathway: 5-aminolevulinate from L-glutamyl-tRNA(Glu)
Step 1 of 2: glutamyl-tRNA reductase (EC 1.2.1.70). Genes: hemA (EGK74_09275, A0A3N4NER2)
  (S)-4-amino-5-oxopentanoate + tRNA(Glu) + NADP(+) = L-glutamyl-tRNA(Glu) + NADPH + H(+) [RHEA:12344]
Step 2 of 2: glutamate-1-semialdehyde 2,1-aminomutase (EC 5.4.3.8). Genes: hemL (EGK74_13080, A0A3N4MU88)
  (S)-4-amino-5-oxopentanoate = 5-aminolevulinate [RHEA:14265]

Sub-pathway: coproporphyrinogen-III from 5-aminolevulinate
Step 1 of 4: porphobilinogen synthase (EC 4.2.1.24). Genes: hemB (EGK74_03680, A0A3N4N7J4)
  2 5-aminolevulinate = porphobilinogen + 2 H2O + H(+) [RHEA:24064]
Step 2 of 4: hydroxymethylbilane synthase (EC 2.5.1.61). Genes: hemC (EGK74_11325, A0A3N4MKG0)
  4 porphobilinogen + H2O = hydroxymethylbilane + 4 NH4(+) [RHEA:13185]
Step 4 of 4: uroporphyrinogen decarboxylase (EC 4.1.1.37). Genes: hemE (EGK74_03725, A0A3N4MZZ5)
  uroporphyrinogen III + 4 H(+) = coproporphyrinogen III + 4 CO2 [RHEA:19865]

Sub-pathway: protoporphyrinogen-IX from coproporphyrinogen-III (AdoMet route)
Step 1 of 1: coproporphyrinogen dehydrogenase (EC 1.3.98.3). Genes: hemN (EGK74_11045, A0A3N4MR73)
  coproporphyrinogen III + 2 S-adenosyl-L-methionine = protoporphyrinogen IX + 2 5'-deoxyadenosine + 2 L-methionine + 2 CO2 [RHEA:15425]

Sub-pathway: protoporphyrinogen-IX from coproporphyrinogen-III (O2 route)
Step 1 of 1: coproporphyrinogen oxidase (EC 1.3.3.3). Genes: hemF (EGK74_02650, A0A3N4NC85)
  coproporphyrinogen III + O2 + 2 H(+) = protoporphyrinogen IX + 2 CO2 + 2 H2O [RHEA:18257]

Sub-pathway: protoporphyrin-IX from protoporphyrinogen-IX
Step 1 of 1. Genes: EGK74_07850 (A0A3N4NHH6)
  protoporphyrinogen IX + 3 A = protoporphyrin IX + 3 AH2 [RHEA:62000]
